MapMan bin: Chromatin organisation > nucleosome remodeling > ISWI chromatin remodeling complexes > ISWI-CDD complex > component DDR
Species: Oryza alta
Database: MapMan bin assignment (PLAZA 5.0)
Identifier: 12.4.2.4.1
Parent bin: Chromatin organisation > nucleosome remodeling > ISWI chromatin remodeling complexes > ISWI-CDD complex

Genes assigned to this bin (7):
- GWHGAZTO027189
- GWHGAZTO040929
- GWHGAZTO042408
- GWHGAZTO053535
- GWHGAZTO077053
- GWHGAZTO082885
- GWHGAZTO090073
